Organism: Labrys okinawensis. Proteins placed by automatic annotation (unreviewed entries).

Member: lipid IVA 3-deoxy-D-manno-octulosonic acid transferase (EC 2.4.99.12). Genes: C5L14_12915 (A0A2S9QDU8)
  lipid IVA (E. coli) + CMP-3-deoxy-beta-D-manno-octulosonate = alpha-Kdo-(2->6)-lipid IVA (E. coli) + CMP + H(+) [RHEA:28066]

Pathway: LPS core biosynthesis (bacterial outer membrane biogenesis) in Labrys okinawensis.
